L-histidine biosynthesis in Glycine max

Class: Amino-acid biosynthesis. Proteins placed by automatic annotation (unreviewed entries).

Sub-pathway: L-histidine from 5-phospho-alpha-D-ribose 1-diphosphate
Step 1 of 9: ATP phosphoribosyltransferase (EC 2.4.2.17). Genes: C6TAE9, LOC100817490 (I1JPH8), LOC100792493 (I1NA38), GLYMA_14G136800 (A0A0R0GK63)
  1-(5-phospho-beta-D-ribosyl)-ATP + diphosphate = 5-phospho-alpha-D-ribose 1-diphosphate + ATP [RHEA:18473]
Step 2 of 9: phosphoribosyl-ATP diphosphatase (EC 3.6.1.31). Genes: GLYMA_11G241900 (K7LS44)
  1-(5-phospho-beta-D-ribosyl)-ATP + H2O = 1-(5-phospho-beta-D-ribosyl)-5'-AMP + diphosphate + H(+) [RHEA:22828]
Step 3 of 9: phosphoribosyl-AMP cyclohydrolase (EC 3.5.4.19); phosphoribosyl-ATP diphosphatase (EC 3.6.1.31). Genes: C6TGF5, LOC100807276 (A0A0R0FLG2)
  1-(5-phospho-beta-D-ribosyl)-5'-AMP + H2O = 1-(5-phospho-beta-D-ribosyl)-5-[(5-phospho-beta-D-ribosylamino)methylideneamino]imidazole-4-carboxamide [RHEA:20049]
  1-(5-phospho-beta-D-ribosyl)-ATP + H2O = 1-(5-phospho-beta-D-ribosyl)-5'-AMP + diphosphate + H(+) [RHEA:22828]
Step 4 of 9: 1-(5-phosphoribosyl)-5-[(5-phosphoribosylamino)methylideneamino]imidazole-4-carboxamide isomerase (EC 5.3.1.16). Genes: C6TJR8, LOC100793426 (K7LZZ8), GLYMA_02G054800 (A0A0R0KSF9)
  1-(5-phospho-beta-D-ribosyl)-5-[(5-phospho-beta-D-ribosylamino)methylideneamino]imidazole-4-carboxamide = 5-[(5-phospho-1-deoxy-D-ribulos-1-ylimino)methylamino]-1-(5-phospho-beta-D-ribosyl)imidazole-4-carboxamide [RHEA:15469]
Step 5 of 9: imidazole glycerol-phosphate synthase (EC 4.3.2.10); glutaminase (EC 3.5.1.2). Genes: C6T1G7, LOC100815533 (I1N0Y1), GLYMA_08G323300 (K7LA93), LOC100500353 (K7MQT5)
  5-[(5-phospho-1-deoxy-D-ribulos-1-ylimino)methylamino]-1-(5-phospho-beta-D-ribosyl)imidazole-4-carboxamide + L-glutamine = D-erythro-1-(imidazol-4-yl)glycerol 3-phosphate + 5-amino-1-(5-phospho-beta-D-ribosyl)imidazole-4-carboxamide + L-glutamate + H(+) [RHEA:24793]
  L-glutamine + H2O = L-glutamate + NH4(+) [RHEA:15889]
Step 6 of 9: imidazoleglycerol-phosphate dehydratase (EC 4.2.1.19). Genes: C6T988, GLYMA_10G248300 (A0A0R0I5V1)
  D-erythro-1-(imidazol-4-yl)glycerol 3-phosphate = 3-(imidazol-4-yl)-2-oxopropyl phosphate + H2O [RHEA:11040]
Step 8 of 9: histidinol-phosphatase (EC 3.1.3.15). Genes: LOC100527811 (I1JSL1), GLYMA_06G009800 (I1K744)
  L-histidinol phosphate + H2O = L-histidinol + phosphate [RHEA:14465]
Step 9 of 9: histidinol dehydrogenase (EC 1.1.1.23). Genes: LOC100802665 (I1KRC8), LOC100793496 (I1L0G2), LOC100816684 (I1MG54)
  L-histidinol + 2 NAD(+) + H2O = L-histidine + 2 NADH + 3 H(+) [RHEA:20641]

Not placed at a step:
Other members. Genes: LOC100816684 (I1MG55), LOC100804707 (A0A2K7F6I6), LOC100807276 (A0A2K7GFR5)
